Organism: Metschnikowia pulcherrima. Proteins placed by automatic annotation (unreviewed entries).

Member: thymidylate synthase (EC 2.1.1.45). Genes: HF325_004002 (A0A8H7GRS0)
  dUMP + (6R)-5,10-methylene-5,6,7,8-tetrahydrofolate = 7,8-dihydrofolate + dTMP [RHEA:12104]

Pathway: dTTP biosynthesis (pyrimidine metabolism) in Metschnikowia pulcherrima.
